Methane metabolism - Pseudomonas abietaniphila
KEGG pathway pabn00680
Organism: Pseudomonas abietaniphila (Prokaryotes > Bacteria > other Gammaproteobacteria > Pseudomonas)
Derived from the reference map by orthology, which does not show that the pathway is active here.
Only part of this genome's gene assignments is listed here.
Class: Metabolism > Energy metabolism

Serine biosynthesis, glycerate-3P => serine (module M00020, partly present)
1. 3-Phospho-D-glycerate => 3-Phosphonooxypyruvate. Reaction R01513.
2. 3-Phosphonooxypyruvate => O-Phospho-L-serine. O-Phospho-L-serine + 2-Oxoglutarate <=> 3-Phosphonooxypyruvate + L-Glutamate (R04173, EC 2.6.1.52). Catalysed by phosphoserine aminotransferase: serC (ABDX87_06310).
3. O-Phospho-L-serine => L-Serine. O-Phospho-L-serine + H2O <=> L-Serine + Orthophosphate (R00582, EC 3.1.3.3). Catalysed by phosphoserine phosphatase: serB (ABDX87_16465); phosphoserine / homoserine phosphotransferase: thrH (ABDX87_01795).

Further reactions
Phosphoenolpyruvate => Oxaloacetate. Orthophosphate + Oxaloacetate <=> H2O + Phosphoenolpyruvate + CO2 (R00345, EC 4.1.1.31). Catalysed by phosphoenolpyruvate carboxylase: ppc (ABDX87_19515).
Acetyl phosphate <=> Acetyl-CoA. Acetyl-CoA + Orthophosphate <=> CoA + Acetyl phosphate (R00230, EC 2.3.1.8). Catalysed by phosphate acetyltransferase: pta (ABDX87_09660).
Acetate <=> Acetyl-CoA. ATP + Acetate + CoA <=> AMP + Diphosphate + Acetyl-CoA (R00235, EC 6.2.1.1). Catalysed by acetyl-CoA synthetase: acs (ABDX87_10290), acs (ABDX87_21160).
